AMP biosynthesis via de novo pathway in Chryseobacterium aquaticum

Class: Purine metabolism. Proteins placed by automatic annotation (unreviewed entries).

Sub-pathway: AMP from IMP
Step 1 of 2: adenylosuccinate synthase (EC 6.3.4.4). Genes: purA (AR438_14165, A0A0Q3KKV5)
  IMP + L-aspartate + GTP = N(6)-(1,2-dicarboxyethyl)-AMP + GDP + phosphate + 2 H(+) [RHEA:15753]
Step 2 of 2: adenylosuccinate lyase (EC 4.3.2.2). Genes: AR438_10410 (A0A0Q3KPD1)
  N(6)-(1,2-dicarboxyethyl)-AMP = fumarate + AMP [RHEA:16853]
  (2S)-2-[5-amino-1-(5-phospho-beta-D-ribosyl)imidazole-4-carboxamido]succinate = 5-amino-1-(5-phospho-beta-D-ribosyl)imidazole-4-carboxamide + fumarate [RHEA:23920]
